Lysine biosynthesis - Skermanella rosea
KEGG pathway sroe00300
Organism: Skermanella rosea (Prokaryotes > Bacteria > Alphaproteobacteria > Skermanella)
The steps and any description are KEGG's general ones. This genome's genes are matched to them by orthology.
Class: Metabolism > Amino acid metabolism

[Lysine biosynthesis, succinyl-DAP pathway, aspartate => lysine (module M00016, complete in this genome)]
1) L-Aspartate => 4-Phospho-L-aspartate. ATP + L-Aspartate <=> ADP + 4-Phospho-L-aspartate (R00480, EC 2.7.2.4). Catalysed by aspartate kinase: JL101_020585.
2) 4-Phospho-L-aspartate => L-Aspartate 4-semialdehyde. Reaction R02291. No gene is listed for this step.
3) L-Aspartate 4-semialdehyde => (2S,4S)-4-Hydroxy-2,3,4,5-tetrahydrodipicolinate. L-Aspartate 4-semialdehyde + Pyruvate <=> (2S,4S)-4-Hydroxy-2,3,4,5-tetrahydrodipicolinate + H2O (R10147, EC 4.3.3.7). Catalysed by 4-hydroxy-tetrahydrodipicolinate synthase: JL101_017020.
4) (2S,4S)-4-Hydroxy-2,3,4,5-tetrahydrodipicolinate => 2,3,4,5-Tetrahydrodipicolinate. 2,3,4,5-Tetrahydrodipicolinate + NAD+ + H2O <=> (2S,4S)-4-Hydroxy-2,3,4,5-tetrahydrodipicolinate + NADH + H+ (R04198, EC 1.17.1.8). Catalysed by 4-hydroxy-tetrahydrodipicolinate reductase: dapB (JL101_004745). Alternatively: 2,3,4,5-Tetrahydrodipicolinate + NADP+ + H2O <=> (2S,4S)-4-Hydroxy-2,3,4,5-tetrahydrodipicolinate + NADPH + H+ (R04199, EC 1.17.1.8). Catalysed by 4-hydroxy-tetrahydrodipicolinate reductase: dapB.
5) 2,3,4,5-Tetrahydrodipicolinate => N-Succinyl-2-L-amino-6-oxoheptanedioate. Succinyl-CoA + 2,3,4,5-Tetrahydrodipicolinate + H2O <=> CoA + N-Succinyl-2-L-amino-6-oxoheptanedioate (R04365, EC 2.3.1.117). Catalysed by 2,3,4,5-tetrahydropyridine-2,6-dicarboxylate N-succinyltransferase: dapD (JL101_022430).
6) N-Succinyl-2-L-amino-6-oxoheptanedioate <=> N-Succinyl-LL-2,6-diaminoheptanedioate. N-Succinyl-LL-2,6-diaminoheptanedioate + 2-Oxoglutarate <=> N-Succinyl-2-L-amino-6-oxoheptanedioate + L-Glutamate (R04475, EC 2.6.1.17). Catalysed by N-succinyldiaminopimelate aminotransferase: JL101_003200.
7) N-Succinyl-LL-2,6-diaminoheptanedioate => LL-2,6-Diaminoheptanedioate. N-Succinyl-LL-2,6-diaminoheptanedioate + H2O <=> Succinate + LL-2,6-Diaminoheptanedioate (R02734, EC 3.5.1.18). Catalysed by succinyl-diaminopimelate desuccinylase: dapE (JL101_022435).
8) LL-2,6-Diaminoheptanedioate <=> meso-2,6-Diaminoheptanedioate (R02735, EC 5.1.1.7). Catalysed by diaminopimelate epimerase: dapF (JL101_007905).
9) meso-2,6-Diaminoheptanedioate => L-Lysine. meso-2,6-Diaminoheptanedioate <=> L-Lysine + CO2 (R00451, EC 4.1.1.20). Catalysed by diaminopimelate decarboxylase: lysA (JL101_015500).

[Further reactions]
* L-Homoserine <=> L-Aspartate 4-semialdehyde. L-Homoserine + NAD+ <=> L-Aspartate 4-semialdehyde + NADH + H+ (R01773, EC 1.1.1.3). Catalysed by homoserine dehydrogenase: JL101_009960.
* L-Homoserine <=> L-Aspartate 4-semialdehyde. L-Homoserine + NADP+ <=> L-Aspartate 4-semialdehyde + NADPH + H+ (R01775, EC 1.1.1.3). Catalysed by homoserine dehydrogenase: JL101_009960.

[Modules complete in this genome]
* Lysine biosynthesis, succinyl-DAP pathway, aspartate => lysine (M00016)
